Organism: Massilia forsythiae. Proteins placed by automatic annotation (unreviewed entries).

Member: D-alanine--D-alanine ligase (EC 6.3.2.4). Genes: ddl (HH212_03545, A0A7Z2VTM1)
  2 D-alanine + ATP = D-alanyl-D-alanine + ADP + phosphate + H(+) [RHEA:11224]
Member: UDP-N-acetylmuramate dehydrogenase (EC 1.3.1.98). Genes: murB (HH212_00565, A0A7Z2VSM6)
  UDP-N-acetyl-alpha-D-muramate + NADP(+) = UDP-N-acetyl-3-O-(1-carboxyvinyl)-alpha-D-glucosamine + NADPH + H(+) [RHEA:12248]
Member: glutamate racemase (EC 5.1.1.3). Genes: murI (HH212_02175, A0A7Z2ZRB1)
  L-glutamate = D-glutamate [RHEA:12813]
Member: UDP-N-acetylmuramoyl-L-alanine--D-glutamate ligase (EC 6.3.2.9). Genes: murD (HH212_03565, A0A7Z2W1U6)
  UDP-N-acetyl-alpha-D-muramoyl-L-alanine + D-glutamate + ATP = UDP-N-acetyl-alpha-D-muramoyl-L-alanyl-D-glutamate + ADP + phosphate + H(+) [RHEA:16429]
Member: UDP-N-acetylglucosamine 1-carboxyvinyltransferase (EC 2.5.1.7). Genes: murA (HH212_08805, A0A7Z2ZTK7)
  phosphoenolpyruvate + UDP-N-acetyl-alpha-D-glucosamine = UDP-N-acetyl-3-O-(1-carboxyvinyl)-alpha-D-glucosamine + phosphate [RHEA:18681]
Member: UDP-N-acetylmuramate--L-alanine ligase (EC 6.3.2.8). Genes: murC (HH212_03550, A0A7Z2VTZ7)
  UDP-N-acetyl-alpha-D-muramate + L-alanine + ATP = UDP-N-acetyl-alpha-D-muramoyl-L-alanine + ADP + phosphate + H(+) [RHEA:23372]
Member: UDP-N-acetylmuramoyl-L-alanyl-D-glutamate--2,6-diaminopimelate ligase (EC 6.3.2.13). Genes: murE (HH212_03580, A0A7Z2VU44)
  UDP-N-acetyl-alpha-D-muramoyl-L-alanyl-D-glutamate + meso-2,6-diaminopimelate + ATP = UDP-N-acetyl-alpha-D-muramoyl-L-alanyl-gamma-D-glutamyl-meso-2,6-diaminopimelate + ADP + phosphate + H(+) [RHEA:23676]
Member: peptidoglycan glycosyltransferase (EC 2.4.99.28). Genes: ftsW (HH212_03560, A0A7Z2VU87), HH212_06140 (A0A7Z2VUS1), HH212_21330 (A0A7Z2W1N1), HH212_23455 (A0A7Z2W1Q4), mtgA (HH212_11665, A0A7Z2W1Z2), rodA (HH212_04480, A0A7Z2ZRE6)
  [GlcNAc-(1->4)-Mur2Ac(oyl-L-Ala-gamma-D-Glu-L-Lys-D-Ala-D-Ala)](n)-di-trans,octa-cis-undecaprenyl diphosphate + beta-D-GlcNAc-(1->4)-Mur2Ac(oyl-L-Ala-gamma-D-Glu-L-Lys-D-Ala-D-Ala)-di-trans,octa-cis-undecaprenyl diphosphate = [GlcNAc-(1->4)-Mur2Ac(oyl-L-Ala-gamma-D-Glu-L-Lys-D-Ala-D-Ala)](n+1)-di-trans,octa-cis-undecaprenyl diphosphate + di-trans,octa-cis-undecaprenyl diphosphate + H(+) [RHEA:23708]
Member: UDP-N-acetylmuramoyl-tripeptide--D-alanyl-D-alanine ligase (EC 6.3.2.10). Genes: murF (HH212_03575, A0A7Z2VUN5)
  D-alanyl-D-alanine + UDP-N-acetyl-alpha-D-muramoyl-L-alanyl-gamma-D-glutamyl-meso-2,6-diaminopimelate + ATP = UDP-N-acetyl-alpha-D-muramoyl-L-alanyl-gamma-D-glutamyl-meso-2,6-diaminopimeloyl-D-alanyl-D-alanine + ADP + phosphate + H(+) [RHEA:28374]
Member: phospho-N-acetylmuramoyl-pentapeptide-transferase (EC 2.7.8.13). Genes: mraY (HH212_03570, A0A7Z2VU60)
  UDP-N-acetyl-alpha-D-muramoyl-L-alanyl-gamma-D-glutamyl-meso-2,6-diaminopimeloyl-D-alanyl-D-alanine + di-trans,octa-cis-undecaprenyl phosphate = di-trans,octa-cis-undecaprenyl diphospho-N-acetyl-alpha-D-muramoyl-L-alanyl-D-glutamyl-meso-2,6-diaminopimeloyl-D-alanyl-D-alanine + UMP [RHEA:28386]
Member: undecaprenyldiphospho-muramoylpentapeptide beta-N-acetylglucosaminyltransferase (EC 2.4.1.227). Genes: murG (HH212_03555, A0A7Z2W1P7)
  di-trans,octa-cis-undecaprenyl diphospho-N-acetyl-alpha-D-muramoyl-L-alanyl-D-glutamyl-meso-2,6-diaminopimeloyl-D-alanyl-D-alanine + UDP-N-acetyl-alpha-D-glucosamine = di-trans,octa-cis-undecaprenyl diphospho-[N-acetyl-alpha-D-glucosaminyl-(1->4)]-N-acetyl-alpha-D-muramoyl-L-alanyl-D-glutamyl-meso-2,6-diaminopimeloyl-D-alanyl-D-alanine + UDP + H(+) [RHEA:31227]
Other members. Genes: murJ (HH212_00780, A0A7Z2VT96), ftsI (HH212_03585, A0A7Z2VUJ4), HH212_09570 (A0A7Z2VVI4), HH212_24630 (A0A7Z2W0C3), amj (HH212_24515, A0A7Z2W0E9), HH212_25480 (A0A7Z2W2E3), mrdA (HH212_04485, A0A7Z2ZSW0)

Pathway: peptidoglycan biosynthesis (cell wall biogenesis) in Massilia forsythiae.
